9541 (GEMsforTrophicLevels): Porphyrin metabolism
Organism: Macaca fascicularis
21 reactions and 18 genes.

1. HMR_4657, EC 2.3.1.37
   2-amino-3-oxoadipate + H+ -> 5-aminolevulinate + CO2  (mitochondria)
   Genes: ALAS2 or ALAS1 or CPNE7
   Evidence: PMID 7592562

2. HMR_4744, EC 4.2.1.24
   2 5-aminolevulinate -> H+ + 2 H2O + porphobilinogen  (cytosol)
   Genes: ALAD
   Evidence: PMID 15144063, 2394940

3. HMR_4746, EC 2.5.1.61
   H2O + 4 porphobilinogen -> 4 H+ + hydroxymethylbilane + 4 NH3  (cytosol)
   Genes: HMBS
   Evidence: PMID 1418238

4. HMR_4748, EC 4.2.1.75
   hydroxymethylbilane -> H2O + uroporphyrinogen III  (cytosol)
   Genes: UROS
   Evidence: PMID 3138984, 6466301, 7092213

5. HMR_4750, EC 4.1.1.37
   4 H+ + uroporphyrinogen III -> 4 CO2 + coproporphyrinogen III  (cytosol)
   Genes: UROD

6. HMR_4770
   coproporphyrin III + 6 H+ <-> coproporphyrinogen III  (cytosol)
   Evidence: PMID 11281297

7. HMR_4768
   6 H+ + uroporphyrin III <-> uroporphyrinogen III  (cytosol)
   Evidence: PMID 11281297

8. HMR_4769
   6 H+ + uroporphyrin I <-> uroporphyrinogen III  (cytosol)
   Evidence: PMID 11281297

9. HMR 4771 (HMR_4771)
   H2O + uroporphyrinogen I <-> hydroxymethylbilane  (cytosol)

10. HMR_4755, EC 1.3.3.4
   3 O2 + protoporphyrinogen IX -> 3 H2O2 + protoporphyrin  (mitochondria)
   Genes: PPOX
   Evidence: PMID 14535846, 16621625, 9578577

11. HMR_4758, EC 4.99.1.1
   Fe2+ [mitochondria] + protoporphyrin [mitochondria] -> 2 H+ [cytosol] + heme [mitochondria]
   Genes: FECH
   Evidence: PMID 11175906, 11215517, 11853551, 11947230, 1624416, 182145, 2310748, 3196293, 3702737, 406931, 6425295, 7309736, 8818224, 9712849, 9808757

12. HMR_4762, EC 4.4.1.17
   apocytochrome-C + heme -> cytochrome-C  (mitochondria)
   Genes: HCCS

13. HMR_4757, EC 1.3.3.4
   3 O2 + protoporphyrinogen IX -> 3 H2O2 + protoporphyrin  (cytosol)
   Genes: PPOX

14. Uroporphyrinogen Decarboxylase (HMR_4772), EC 4.1.1.37
   4 H+ + uroporphyrinogen I -> 4 CO2 + coproporphyrinogen I  (cytosol)
   Genes: UROD
   Evidence: PMID 17360334

15. HMR_4773
   coproporphyrin I + 6 H+ <-> coproporphyrinogen I  (cytosol)
   Evidence: PMID 11281297

16. HMR_3991, EC 1.16.3.1
   4 Fe2+ + 4 H+ + O2 -> 4 Fe3+ + 2 H2O  (extracellular)
   Genes: HPS3 or FXN or CP
   Evidence: PMID 16405854, 2154449, 9162052, 9722559

17. HMR_6395, EC 1.-.-.-
   ascorbate + 2 Fe3+ -> dehydroascorbic acid + 2 Fe2+ + 2 H+  (extracellular)
   Genes: CYBRD1

18. HMR_4763, EC 1.14.99.3
   3 FADH2 + 2 H+ + hemoglobin + 3 O2 -> biliverdin + CO + 3 FAD + Fe3+ + globin + 3 H2O  (cytosol)
   Genes: HMOX2 or HMOX1

19. HMR_4764, EC 1.3.1.24
   biliverdin + H+ + NADH -> bilirubin + NAD+  (cytosol)
   Genes: BLVRA or BLVRB

20. HMR_8634, EC 1.5.1.30, 1.3.1.24
   biliverdin + H+ + NADPH -> bilirubin + NADP+  (cytosol)
   Genes: BLVRA or BLVRB

21. HMR_9717
   globin + heme -> hemoglobin  (cytosol)